A KEGG organism pathway
Organism: Methylocapsa polymorpha (Prokaryotes > Bacteria > Alphaproteobacteria > Methylocapsa)
Projected from a reference pathway through KEGG orthologs, so not all of it need apply to this organism.

## Reaction sequence 1
(1) GTP => Formamidopyrimidine nucleoside triphosphate. GTP + H2O <=> Formamidopyrimidine nucleoside triphosphate (R00428, EC 3.5.4.16). Catalysed by GTP cyclohydrolase IA: folE (RZS28_15565).
(2) Formamidopyrimidine nucleoside triphosphate => 2,5-Diaminopyrimidine nucleoside triphosphate. Formamidopyrimidine nucleoside triphosphate + H2O <=> 2,5-Diaminopyrimidine nucleoside triphosphate + Formate (R05046, EC 3.5.4.16). Catalysed by GTP cyclohydrolase IA: folE.
(3) 2,5-Diaminopyrimidine nucleoside triphosphate <=> 2,5-Diamino-6-(5'-triphosphoryl-3',4'-trihydroxy-2'-oxopentyl)-amino-4-oxopyrimidine (R05048, EC 3.5.4.16). Catalysed by GTP cyclohydrolase IA: folE.
(4) 2,5-Diamino-6-(5'-triphosphoryl-3',4'-trihydroxy-2'-oxopentyl)-amino-4-oxopyrimidine => 7,8-Dihydroneopterin 3'-triphosphate. 7,8-Dihydroneopterin 3'-triphosphate + H2O <=> 2,5-Diamino-6-(5'-triphosphoryl-3',4'-trihydroxy-2'-oxopentyl)-amino-4-oxopyrimidine (R04639, EC 3.5.4.16). Catalysed by GTP cyclohydrolase IA: folE.
(5) 7,8-Dihydroneopterin 3'-triphosphate => 6-Carboxy-5,6,7,8-tetrahydropterin. 7,8-Dihydroneopterin 3'-triphosphate + H2O <=> 6-Carboxy-5,6,7,8-tetrahydropterin + Acetaldehyde + Triphosphate (R09959, EC 4.1.2.50). Catalysed by 6-pyruvoyltetrahydropterin/6-carboxytetrahydropterin synthase: queD (RZS28_03330), RZS28_11035.
(6) 6-Carboxy-5,6,7,8-tetrahydropterin => 7-Carboxy-7-carbaguanine. 6-Carboxy-5,6,7,8-tetrahydropterin <=> 7-Carboxy-7-carbaguanine + Ammonia (R10002, EC 4.3.99.3). Catalysed by 7-carboxy-7-deazaguanine synthase: queE (RZS28_03335), queE (RZS28_11030).
(7) 7-Carboxy-7-carbaguanine => 7-Cyano-7-carbaguanine. 2 ATP + Ammonia + 7-Carboxy-7-carbaguanine <=> 2 AMP + 2 Diphosphate + 7-Cyano-7-carbaguanine (R09978, EC 6.3.4.20). Catalysed by 7-cyano-7-deazaguanine synthase: queC (RZS28_00425), queC (RZS28_11040).
(8) 7-Cyano-7-carbaguanine => 7-Aminomethyl-7-carbaguanine. 7-Aminomethyl-7-carbaguanine + 2 NADP+ <=> 7-Cyano-7-carbaguanine + 2 NADPH + 2 H+ (R07605, EC 1.7.1.13). Catalysed by 7-cyano-7-deazaguanine reductase: queF (RZS28_16815).

## Reaction sequence 2
(1) GTP => (8S)-3',8-Cyclo-7,8-dihydroguanosine 5'-triphosphate. GTP + S-Adenosyl-L-methionine + Reduced acceptor <=> (8S)-3',8-Cyclo-7,8-dihydroguanosine 5'-triphosphate + 5'-Deoxyadenosine + L-Methionine + Acceptor (R09394, EC 4.1.99.22). Catalysed by GTP 3',8-cyclase: moaA (RZS28_01380).
(2) (8S)-3',8-Cyclo-7,8-dihydroguanosine 5'-triphosphate => Precursor Z. (8S)-3',8-Cyclo-7,8-dihydroguanosine 5'-triphosphate + H2O <=> Precursor Z + Diphosphate (R11372, EC 4.6.1.17). Catalysed by cyclic pyranopterin monophosphate synthase: moaC (RZS28_16895).
(3) Precursor Z => Molybdopterin. Precursor Z + 2 Thiocarboxy-[sulfur-carrier protein] <=> Molybdopterin + 2 Sulfur-carrier protein (R09395, EC 2.8.1.12). Catalysed by molybdopterin synthase catalytic subunit: RZS28_11755.
(4) Molybdopterin => Adenylated molybdopterin. ATP + Molybdopterin <=> Diphosphate + Adenylated molybdopterin (R09726, EC 2.7.7.75). Catalysed by molybdopterin adenylyltransferase: mog (RZS28_02905).
(5) Adenylated molybdopterin => Molybdoenzyme molybdenum cofactor. Adenylated molybdopterin + Molybdate <=> Molybdoenzyme molybdenum cofactor + AMP + H2O (R09735, EC 2.10.1.1). Catalysed by molybdopterin molybdotransferase: RZS28_15115, RZS28_15125, RZS28_16900.

## Reaction sequence 3 (genes listed for only part of it)
(1) GTP => Formamidopyrimidine nucleoside triphosphate. Reaction R00428 (folE), as in step 1 of reaction sequence 1.
(2) Formamidopyrimidine nucleoside triphosphate => 2,5-Diaminopyrimidine nucleoside triphosphate. Reaction R05046 (folE), as in step 2 of reaction sequence 1.
(3) 2,5-Diaminopyrimidine nucleoside triphosphate => 2,5-Diamino-6-(5'-triphosphoryl-3',4'-trihydroxy-2'-oxopentyl)-amino-4-oxopyrimidine. Reaction R05048 (folE), as in step 3 of reaction sequence 1.
(4) 2,5-Diamino-6-(5'-triphosphoryl-3',4'-trihydroxy-2'-oxopentyl)-amino-4-oxopyrimidine => 7,8-Dihydroneopterin 3'-triphosphate. Reaction R04639 (folE), as in step 4 of reaction sequence 1.
(5) 7,8-Dihydroneopterin 3'-triphosphate => Dihydroneopterin phosphate. Reaction R04638. No gene is listed for this step.
(6) Dihydroneopterin phosphate => 7,8-Dihydroneopterin. Reaction R04621. No gene is listed for this step.
(7) 7,8-Dihydroneopterin => 6-(Hydroxymethyl)-7,8-dihydropterin. Reaction R03504. No gene is listed for this step.
(8) 6-(Hydroxymethyl)-7,8-dihydropterin => 6-Hydroxymethyl-7,8-dihydropterin diphosphate. ATP + 6-(Hydroxymethyl)-7,8-dihydropterin <=> AMP + 6-Hydroxymethyl-7,8-dihydropterin diphosphate (R03503, EC 2.7.6.3). Catalysed by 2-amino-4-hydroxy-6-hydroxymethyldihydropteridine diphosphokinase: folK (RZS28_14030).
(9) From the product of step 7: 6-(Hydroxymethyl)-7,8-dihydropterin => Dihydropteroate. 6-(Hydroxymethyl)-7,8-dihydropterin + 4-Aminobenzoate <=> Dihydropteroate + H2O (R03066, EC 2.5.1.15). Catalysed by dihydropteroate synthase: folP (RZS28_13875).
(10) From the product of step 8: 6-Hydroxymethyl-7,8-dihydropterin diphosphate => Dihydropteroate. 6-Hydroxymethyl-7,8-dihydropterin diphosphate + 4-Aminobenzoate <=> Diphosphate + Dihydropteroate (R03067, EC 2.5.1.15). Catalysed by dihydropteroate synthase: folP.
(11) Dihydropteroate => Dihydrofolate. ATP + Dihydropteroate + L-Glutamate <=> ADP + Orthophosphate + Dihydrofolate (R02237, EC 6.3.2.12, 6.3.2.17). Catalysed by dihydrofolate synthase / folylpolyglutamate synthase: RZS28_03320.
(12) Dihydrofolate <=> Tetrahydrofolate. Tetrahydrofolate + NAD+ <=> Dihydrofolate + NADH + H+ (R00936, EC 1.5.1.3). Catalysed by dihydrofolate reductase: RZS28_18305. Alternatively: Tetrahydrofolate + NADP+ <=> Dihydrofolate + NADPH + H+ (R00939, EC 1.5.1.3). Catalysed by dihydrofolate reductase: RZS28_18305.

## Further reactions
- GTP => 2,5-Diamino-6-(5-phospho-D-ribosylamino)pyrimidin-4(3H)-one. GTP + 4 H2O <=> Formate + 2,5-Diamino-6-(5-phospho-D-ribosylamino)pyrimidin-4(3H)-one + 2 Orthophosphate (R00425, EC 3.5.4.25). Catalysed by 3,4-dihydroxy 2-butanone 4-phosphate synthase / GTP cyclohydrolase II: ribB (RZS28_00065).
- 7,8-Dihydroneopterin 3'-triphosphate => 6-Pyruvoyltetrahydropterin. 7,8-Dihydroneopterin 3'-triphosphate <=> 6-Pyruvoyltetrahydropterin + Triphosphate (R04286, EC 4.2.3.12). Catalysed by 6-pyruvoyltetrahydropterin/6-carboxytetrahydropterin synthase: queD, RZS28_11035.
- Dihydrofolate <=> Folate. Dihydrofolate + NAD+ <=> Folate + NADH + H+ (R02235, EC 1.5.1.3). Catalysed by dihydrofolate reductase: RZS28_18305.
- Folate => Tetrahydrofolate. Tetrahydrofolate + 2 NAD+ <=> Folate + 2 NADH + 2 H+ (R00937, EC 1.5.1.3). Catalysed by dihydrofolate reductase: RZS28_18305.
- Tetrahydrofolate <=> THF-L-glutamate. ATP + Tetrahydrofolate + L-Glutamate <=> ADP + Orthophosphate + THF-L-glutamate (R00942, EC 6.3.2.17). Catalysed by dihydrofolate synthase / folylpolyglutamate synthase: RZS28_03320.
- Folate => Tetrahydrofolate. Tetrahydrofolate + 2 NADP+ <=> Folate + 2 NADPH + 2 H+ (R00940, EC 1.5.1.3). Catalysed by dihydrofolate reductase: RZS28_18305.
- Dihydrofolate <=> Folate. Dihydrofolate + NADP+ <=> Folate + NADPH + H+ (R02236, EC 1.5.1.3). Catalysed by dihydrofolate reductase: RZS28_18305.
- Tetrahydrobiopterin => 4a-Hydroxytetrahydrobiopterin. L-Phenylalanine + Tetrahydrobiopterin + Oxygen <=> L-Tyrosine + 4a-Hydroxytetrahydrobiopterin (R07211, EC 1.14.16.1). Catalysed by phenylalanine-4-hydroxylase: phhA (RZS28_03655).
- 4a-Hydroxytetrahydrobiopterin => Dihydrobiopterin. 4a-Hydroxytetrahydrobiopterin <=> Dihydrobiopterin + H2O (R04734, EC 4.2.1.96). Catalysed by 4a-hydroxytetrahydrobiopterin dehydratase: RZS28_13865.
- 7,8-Dihydrobiopterin => Tetrahydrobiopterin. Tetrahydrobiopterin + NADP+ <=> 7,8-Dihydrobiopterin + NADPH + H+ (R11765, EC 1.5.1.3). Catalysed by dihydrofolate reductase: RZS28_18305.
- Molybdoenzyme molybdenum cofactor => Guanylyl molybdenum cofactor. Molybdoenzyme molybdenum cofactor + GTP <=> Guanylyl molybdenum cofactor + Diphosphate (R11581, EC 2.7.7.77). Catalysed by molybdenum cofactor guanylyltransferase: mobA (RZS28_17880).
- Chorismate => 4-Amino-4-deoxychorismate. Chorismate + L-Glutamine <=> 4-Amino-4-deoxychorismate + L-Glutamate (R01716, EC 2.6.1.85). Catalysed by para-aminobenzoate synthetase component II: RZS28_14065; para-aminobenzoate synthetase component I: pabB (RZS28_14060).
- 7,8-Dihydromethanopterin => 5,6,7,8-Tetrahydromethanopterin. 5,6,7,8-Tetrahydromethanopterin + NADP+ <=> 7,8-Dihydromethanopterin + H+ + NADPH (R03388, EC 1.5.1.47). Catalysed by dihydromethanopterin reductase: RZS28_00775, RZS28_10565.
- 5-Phospho-alpha-D-ribose 1-diphosphate + 4-Hydroxybenzoate => 4-(beta-D-Ribofuranosyl)phenol 5'-phosphate. 5-Phospho-alpha-D-ribose 1-diphosphate + 4-Hydroxybenzoate <=> 4-(beta-D-Ribofuranosyl)phenol 5'-phosphate + CO2 + Diphosphate (R11102, EC 2.4.2.54). Catalysed by beta-ribofuranosylaminobenzene 5'-phosphate synthase: RZS28_14140.
- THF-polyglutamate <=> THF-polyglutamate. ATP + THF-polyglutamate(n) + L-Glutamate <=> ADP + Orthophosphate + THF-polyglutamate(n+1) (R04241, EC 6.3.2.17). Catalysed by dihydrofolate synthase / folylpolyglutamate synthase: RZS28_03320.

Name of this pathway: Folate biosynthesis - Methylocapsa polymorpha
KEGG pathway mpol00790
Class: Metabolism > Metabolism of cofactors and vitamins

## Modules complete in this genome
- Molybdenum cofactor biosynthesis, GTP => molybdenum cofactor (M00880)
- PreQ1 biosynthesis, GTP => 7-Aminomethyl-7-deazaguanine (M00988)
